L-lysine degradation via saccharopine pathway in Pontibacter flavimaris

Class: Amino-acid degradation. Proteins placed by automatic annotation (unreviewed entries).

Sub-pathway: glutaryl-CoA from L-lysine
Step 6 of 6: dihydrolipoyllysine-residue succinyltransferase (EC 2.3.1.61). Genes: A3841_02760 (A0A1Q5P9H2)
  N(6)-[(R)-dihydrolipoyl]-L-lysyl-[protein] + succinyl-CoA = N(6)-[(R)-S(8)-succinyldihydrolipoyl]-L-lysyl-[protein] + CoA [RHEA:15213]
